One subsystem of EMBL GEMs Neisseria animaloris DSM 21642, a genome-scale metabolic model of Neisseria animaloris DSM 21642: 16 reactions and 13 genes.
The model file names no subsystems; reactions are grouped by the subsystem or pathway that their identifiers have in BiGG, VMH, KEGG or MetaCyc, so a group may be only a fragment of its pathway.

reaction | equation | compartment | EC | gene rule | PMID
Dihydroxy-acid dehydratase (2,3-dihydroxy-3-methylbutanoate) | (R)-2,3-Dihydroxy-3-methylbutanoate → 3-Methyl-2-oxobutanoate + H2O | cytosol | 4.2.1.9 | WP_085389709.1 | -
2-isopropylmalate synthase | 3-Methyl-2-oxobutanoate + Acetyl-CoA + H2O → 3-Carboxy-3-hydroxy-4-methylpentanoate + Coenzyme A + H+ | cytosol | 2.3.3.13 | WP_085391029.1 | -
2-isopropylmalate hydratase | 2-Isopropylmaleate + H2O ⇌ 3-Carboxy-3-hydroxy-4-methylpentanoate | cytosol | 4.2.1.33 | WP_085389770.1 or (WP_085389768.1 and WP_085389770.1) | -
Valine transaminase | 2-Oxoglutarate + L-Valine ⇌ 3-Methyl-2-oxobutanoate + L-Glutamate | cytosol | 2.6.1.6 | WP_085390296.1 | -
Valine-pyruvate aminotransferase | 3-Methyl-2-oxobutanoate + L-Alanine → Pyruvate + L-Valine | cytosol | 2.6.1.66 | WP_085390961.1 | -
2-aceto-2-hydroxybutanoate synthase | 2-Oxobutanoate + H+ + Pyruvate → (S)-2-Aceto-2-hydroxybutanoate + CO2 | cytosol | 2.2.1.6 | WP_085391031.1 and WP_085391032.1 | -
Ketol-acid reductoisomerase (2-Acetolactate) | (S)-2-Aceto-2-hydroxybutanoate + H+ + Nicotinamide adenine dinucleotide phosphate - reduced ⇌ (R)-2,3-Dihydroxy-3-methylpentanoate + Nicotinamide adenine dinucleotide phosphate | cytosol | 1.1.1.86 | WP_085391033.1 | -
Dihydroxy-acid dehydratase (2,3-dihydroxy-3-methylpentanoate) | (R)-2,3-Dihydroxy-3-methylpentanoate → (S)-3-Methyl-2-oxopentanoate + H2O | cytosol | 4.2.1.9 | WP_085389709.1 | -
Isoleucine transaminase | 2-Oxoglutarate + L-Isoleucine ⇌ (S)-3-Methyl-2-oxopentanoate + L-Glutamate | cytosol | 2.6.1.42 | WP_085390296.1 | -
Leucine transaminase (irreversible) | 4-Methyl-2-oxopentanoate + L-Glutamate → 2-Oxoglutarate + L-Leucine | cytosol | 2.6.1.67 | WP_085390241.1 or WP_085390296.1 | -
Acetolactate synthase | H+ + 2 Pyruvate → (S)-2-Acetolactate + CO2 | cytosol | 2.2.1.6 | WP_085391031.1 and WP_085391032.1 | -
Ketol-acid reductoisomerase (2,3-dihydroxy-3-methylbutanoate) | (R)-2,3-Dihydroxy-3-methylbutanoate + Nicotinamide adenine dinucleotide phosphate ⇌ (S)-2-Acetolactate + H+ + Nicotinamide adenine dinucleotide phosphate - reduced | cytosol | 1.1.1.86 | WP_085391033.1 | -
3-isopropylmalate dehydrogenase | 3-Carboxy-2-hydroxy-4-methylpentanoate + Nicotinamide adenine dinucleotide → 3-Carboxy-4-methyl-2-oxopentanoate + H+ + Nicotinamide adenine dinucleotide - reduced | cytosol | 1.1.1.85 | WP_085389649.1 | -
2-Oxo-4-methyl-3-carboxypentanoate decarboxylation | 3-Carboxy-4-methyl-2-oxopentanoate + H+ → 4-Methyl-2-oxopentanoate + CO2 | cytosol | 1.1.1.85 | none (spontaneous) | -
3-isopropylmalate dehydratase | 3-Carboxy-2-hydroxy-4-methylpentanoate ⇌ 2-Isopropylmaleate + H2O | cytosol | 4.2.1.33 | WP_085389770.1 or (WP_085389768.1 and WP_085389770.1) | -
L-threonine deaminase | L-Threonine → 2-Oxobutanoate + Ammonium | cytosol | 4.3.1.19 | WP_085390180.1 or WP_085390347.1 | -

Subsystem: Valine, leucine, and isoleucine metabolism